Organism: Mycoplasma capricolum subsp. capricolum ATCC 27343. Proteins placed by automatic annotation (unreviewed entries).

Sub-pathway: nicotinate D-ribonucleotide from nicotinate
Step 1 of 1: nicotinate phosphoribosyltransferase (EC 6.3.4.21); nicotinate-nucleotide diphosphorylase (carboxylating) (EC 2.4.2.19). Genes: MCAP_0640 (Q2SRK5)
  5-phospho-alpha-D-ribose 1-diphosphate + nicotinate + ATP + H2O = nicotinate beta-D-ribonucleotide + ADP + phosphate + diphosphate [RHEA:36163]
  nicotinate beta-D-ribonucleotide + CO2 + diphosphate = quinolinate + 5-phospho-alpha-D-ribose 1-diphosphate + 2 H(+) [RHEA:12733]

Sub-pathway: deamido-NAD(+) from nicotinate D-ribonucleotide
Step 1 of 1: nicotinate-nucleotide adenylyltransferase (EC 2.7.7.18); bis(5'-nucleosyl)-tetraphosphatase (symmetrical) (EC 3.6.1.41). Genes: nadD (MCAP_0529, Q2SRW2)
  nicotinate beta-D-ribonucleotide + ATP + H(+) = deamido-NAD(+) + diphosphate [RHEA:22860]
  P(1),P(4)-bis(5'-adenosyl) tetraphosphate + H2O = 2 ADP + 2 H(+) [RHEA:24252]

Sub-pathway: NAD(+) from deamido-NAD(+) (ammonia route)
Step 1 of 1: NAD(+) synthase (EC 6.3.1.5). Genes: nadE (MCAP_0531, Q2SRW0)
  deamido-NAD(+) + NH4(+) + ATP = AMP + diphosphate + NAD(+) + H(+) [RHEA:21188]

Pathway: NAD(+) biosynthesis (cofactor biosynthesis) in Mycoplasma capricolum subsp. capricolum ATCC 27343.
